Organism: Shouchella clausii KSM-K16. Proteins placed by automatic annotation (unreviewed entries).

Member: aldose 1-epimerase (EC 5.1.3.3). Genes: ABC0574 (Q5WKJ1)
  alpha-D-glucose = beta-D-glucose [RHEA:10264]

Pathway: hexose metabolism (carbohydrate metabolism) in Shouchella clausii KSM-K16.
